Glycogen biosynthesis in Nocardioides marinisabuli

Class: Glycan biosynthesis. Proteins placed by automatic annotation (unreviewed entries).

Member: glucose-1-phosphate adenylyltransferase (EC 2.7.7.27). Genes: glgC (BKA08_000494, A0A7Y9JPL0)
  alpha-D-glucose 1-phosphate + ATP + H(+) = ADP-alpha-D-glucose + diphosphate [RHEA:12120]
Member: maltokinase (EC 2.7.1.175). Genes: BKA08_003827 (A0A7Y9JU83)
  D-maltose + ATP = alpha-maltose 1-phosphate + ADP + H(+) [RHEA:31915]
Other members. Genes: glgB (BKA08_003828, A0A7Y9JSH2)
